S-adenosyl-L-methionine biosynthesis in Campylobacter corcagiensis

Class: Amino-acid biosynthesis. Proteins placed by automatic annotation (unreviewed entries).

Other members. Genes: IMC76_06405 (A0A7M1LH68)
